A KEGG organism pathway
Organism: Salvia miltiorrhiza (redroot sage) (Eukaryotes > Plants > Eudicots > Mint family)
The steps and any description are KEGG's general ones. This genome's genes are matched to them by orthology.

## Reaction sequence 1
(1) Ethanolamine => Ethanolamine phosphate. ATP + Ethanolamine <=> ADP + Ethanolamine phosphate (R01468, EC 2.7.1.82). Catalysed by ethanolamine kinase: 131020485; choline/ethanolamine kinase: 131010965, 131026357.
(2) Ethanolamine phosphate => CDP-ethanolamine. CTP + Ethanolamine phosphate <=> Diphosphate + CDP-ethanolamine (R02038, EC 2.7.7.14). Catalysed by ethanolamine-phosphate cytidylyltransferase: 131016407, 130988690, 131003725.
(3) CDP-ethanolamine => Phosphatidylethanolamine. CDP-ethanolamine + 1,2-Diacyl-sn-glycerol <=> CMP + Phosphatidylethanolamine (R02057, EC 2.7.8.1). Catalysed by ethanolaminephosphotransferase: 131015035, 130986297.

## Reaction sequence 2 (genes listed for only part of it)
(1) Choline => Choline phosphate. ATP + Choline <=> ADP + Choline phosphate (R01021, EC 2.7.1.32). Catalysed by choline/ethanolamine kinase: 131010965, 131026357.
(2) Choline phosphate => CDP-choline. CTP + Choline phosphate <=> Diphosphate + CDP-choline (R01890, EC 2.7.7.15). Catalysed by choline-phosphate cytidylyltransferase: 131009465, 131003960.
(3) CDP-choline => Phosphatidylcholine. Reaction R01321. No gene is listed for this step.

## Reaction sequence 3 (genes listed for only part of it)
(1) Phosphatidate => CDP-diacylglycerol. CTP + Phosphatidate <=> Diphosphate + CDP-diacylglycerol (R01799, EC 2.7.7.41). Catalysed by phosphatidate cytidylyltransferase: 130986245, 131001098, 130991298, 131022014.
(2) CDP-diacylglycerol => Phosphatidylserine. Reaction R01800. No gene is listed for this step.
(3) Phosphatidylserine => Phosphatidylethanolamine. Phosphatidylserine <=> Phosphatidylethanolamine + CO2 (R02055, EC 4.1.1.65). Catalysed by phosphatidylserine decarboxylase: 131019415, 131004351.

## Further reactions
Phosphatidyl-N-methylethanolamine => Phosphatidyl-N-dimethylethanolamine. S-Adenosyl-L-methionine + Phosphatidyl-N-methylethanolamine <=> S-Adenosyl-L-homocysteine + Phosphatidyl-N-dimethylethanolamine (R03424, EC 2.1.1.71). Catalysed by phosphatidyl-N-methylethanolamine N-methyltransferase: 131005054.
Phosphatidyl-N-dimethylethanolamine => Phosphatidylcholine. S-Adenosyl-L-methionine + Phosphatidyl-N-dimethylethanolamine <=> S-Adenosyl-L-homocysteine + Phosphatidylcholine (R01320, EC 2.1.1.71). Catalysed by phosphatidyl-N-methylethanolamine N-methyltransferase: 131005054.
Phosphatidylcholine => Phosphatidate. Phosphatidylcholine + H2O <=> Phosphatidate + Choline (R01310, EC 3.1.4.4). Catalysed by phospholipase D1/2: 130992295, 130993692, 131008906, 130994642, 130994651, 130994653, 130995255, 131026071, 131012981, 130997476, 131001535, 130988293, 130988862, 131004219, 131021004, 130991639, 130992185.
Phosphatidate => 1,2-Diacyl-sn-glycerol. Phosphatidate + H2O <=> 1,2-Diacyl-sn-glycerol + Orthophosphate (R02239, EC 3.1.3.4). Catalysed by phosphatidate phosphatase LPIN: 131010853, 130997627, 131016720; diacylglycerol diphosphate phosphatase / phosphatidate phosphatase: 131023825, 131025102, 130986464, 130986466, 131020100, 131004288.
1,2-Diacyl-sn-glycerol => Phosphatidate. ATP + 1,2-Diacyl-sn-glycerol <=> ADP + Phosphatidate (R02240, EC 2.7.1.107). Catalysed by diacylglycerol kinase (ATP): 131007681, 131008644, 131008836, 131009221, 131012590, 130987666, 131003905, 131020342.
Phosphatidylcholine => Choline phosphate + 1,2-Diacyl-sn-glycerol. Phosphatidylcholine + H2O <=> 1,2-Diacyl-sn-glycerol + Choline phosphate (R01312, EC 3.1.4.3). Catalysed by phospholipase C: 131024474, 130987802, 131020173, 131005334, 130992025.
Phosphatidylcholine => 1-Acyl-sn-glycero-3-phosphocholine. Phosphatidylcholine + H2O <=> 1-Acyl-sn-glycero-3-phosphocholine + Fatty acid (R01315, EC 3.1.1.4). Catalysed by secretory phospholipase A2: 131021351, 131021364; TAG lipase / steryl ester hydrolase / phospholipase A2 / LPA acyltransferase: 131001540, 130990189.
1-Acyl-sn-glycero-3-phosphocholine => Phosphatidylcholine. Acyl-CoA + 1-Acyl-sn-glycero-3-phosphocholine <=> CoA + Phosphatidylcholine (R01318, EC 2.3.1.23). Catalysed by lysophosphatidylcholine acyltransferase / lyso-PAF acetyltransferase: 131008944, 131010436, 130986580, 131003334; lysophospholipid acyltransferase: 130985084, 131023697, 131024367, 131024684, 130994668, 131013993.
Phosphatidylcholine => 2-Acyl-sn-glycero-3-phosphocholine. Phosphatidylcholine + H2O <=> 2-Acyl-sn-glycero-3-phosphocholine + Fatty acid (R01316, EC 3.1.1.32). Catalysed by phospholipase A1: 131023617, 131022817, 131022818; phospholipase A1: 131013042, 131001869.
sn-Glycero-3-phosphocholine => sn-Glycerol 3-phosphate + Choline. sn-Glycero-3-phosphocholine + H2O <=> Choline + sn-Glycerol 3-phosphate (R01030, EC 3.1.4.46). Catalysed by glycerophosphoryl diester phosphodiesterase: 131020296; glycerophosphodiester phosphodiesterase: 131015995.
sn-Glycerol 3-phosphate <=> Glycerone phosphate. sn-Glycerol 3-phosphate + NAD+ <=> Glycerone phosphate + NADH + H+ (R00842, EC 1.1.1.8). Catalysed by glycerol-3-phosphate dehydrogenase (NAD+): 130997213, 130987512, 131001721.
1-Acyl-sn-glycerol 3-phosphate => Phosphatidate. Phosphatidate + CoA <=> 1-Acyl-sn-glycerol 3-phosphate + Acyl-CoA (R02241, EC 2.3.1.51). Catalysed by 1-acyl-sn-glycerol-3-phosphate acyltransferase: 130987608; lysocardiolipin and lysophospholipid acyltransferase: 130986554, 131005399; lysophospholipid acyltransferase: 130985084, 131023697, 131024367, 131024684, 130994668, 131013993; lysophosphatidic acid acyltransferase / lysophosphatidylinositol acyltransferase: 131014049, 131014075, 131002010, 130990130; TAG lipase / steryl ester hydrolase / phospholipase A2 / LPA acyltransferase: 131001540, 130990189.
sn-Glycerol 3-phosphate <=> Glycerone phosphate. sn-Glycerol 3-phosphate + FAD <=> Glycerone phosphate + FADH2 (R00848, EC 1.1.5.3). Catalysed by glycerol-3-phosphate dehydrogenase: 131014818.
sn-Glycerol 3-phosphate => 1-Acyl-sn-glycerol 3-phosphate. sn-Glycerol 3-phosphate + Acyl-CoA <=> 1-Acyl-sn-glycerol 3-phosphate + CoA (R00851, EC 2.3.1.15). Catalysed by glycerol-3-phosphate O-acyltransferase: 130992741; glycerol-3-phosphate O-acyltransferase 3/4: 131020869; glycerol-3-phosphate acyltransferase: 130985042, 131011460, 130996767, 131016584, 130988684, 131020665, 131005900, 131022544, 131022618.
CDP-glycerol => sn-Glycerol 3-phosphate. CDP-glycerol + H2O <=> CMP + sn-Glycerol 3-phosphate (R00855, EC 3.6.1.16). Catalysed by manganese-dependent ADP-ribose/CDP-alcohol diphosphatase: 131019671, 131019672, 131005113.
Acyl-CoA + sn-Glycerol 3-phosphate => 2-Acyl-sn-glycerol 3-phosphate. sn-Glycerol 3-phosphate + Acyl-CoA <=> 2-Acyl-sn-glycerol 3-phosphate + CoA (R06872, EC 2.3.1.198). Catalysed by glycerol-3-phosphate acyltransferase: 130985042, 131011460, 130996767, 131016584, 130988684, 131020665, 131005900, 131022544, 131022618.
Phosphatidylserine => 2-Acyl-sn-glycero-3-phosphoserine. Phosphatidylserine + H2O <=> 2-Acyl-sn-glycero-3-phosphoserine + Fatty acid (R04034, EC 3.1.1.32). Catalysed by phospholipase A1: 131023617, 131022817, 131022818; phospholipase A1: 131013042, 131001869.
2-Acyl-sn-glycero-3-phosphocholine => sn-Glycero-3-phosphocholine. 2-Acyl-sn-glycero-3-phosphocholine + H2O <=> sn-Glycero-3-phosphocholine + Fatty acid (R02747, EC 3.1.1.5). Catalysed by lysophospholipase II: 130992337, 131024962, 131015160, 130988868, 131004813, 130992168.
Phosphatidylethanolamine => Phosphatidate. Phosphatidylethanolamine + H2O <=> Ethanolamine + Phosphatidate (R02051, EC 3.1.4.4). Catalysed by phospholipase D1/2: 130992295, 130993692, 131008906, 130994642, 130994651, 130994653, 130995255, 131026071, 131012981, 130997476, 131001535, 130988293, 130988862, 131004219, 131021004, 130991639, 130992185.
Phosphatidylethanolamine => Ethanolamine phosphate + 1,2-Diacyl-sn-glycerol. Phosphatidylethanolamine + H2O <=> 1,2-Diacyl-sn-glycerol + Ethanolamine phosphate (R02052, EC 3.1.4.3). Catalysed by phospholipase C: 131024474, 130987802, 131020173, 131005334, 130992025.
Ethanolamine phosphate => N-Methylethanolamine phosphate. S-Adenosyl-L-methionine + Ethanolamine phosphate <=> S-Adenosyl-L-homocysteine + N-Methylethanolamine phosphate (R02037, EC 2.1.1.103). Catalysed by phosphoethanolamine N-methyltransferase: 130990261, 130990262.
N-Methylethanolamine phosphate => Phosphodimethylethanolamine. S-Adenosyl-L-methionine + N-Methylethanolamine phosphate <=> S-Adenosyl-L-homocysteine + Phosphodimethylethanolamine (R06868, EC 2.1.1.103). Catalysed by phosphoethanolamine N-methyltransferase: 130990261, 130990262.
Phosphodimethylethanolamine => Choline phosphate. S-Adenosyl-L-methionine + Phosphodimethylethanolamine <=> S-Adenosyl-L-homocysteine + Choline phosphate (R06869, EC 2.1.1.103). Catalysed by phosphoethanolamine N-methyltransferase: 130990261, 130990262.
Phosphatidylethanolamine => 1-Acyl-sn-glycero-3-phosphoethanolamine. Phosphatidylethanolamine + H2O <=> 1-Acyl-sn-glycero-3-phosphoethanolamine + Fatty acid (R02053, EC 3.1.1.4). Catalysed by secretory phospholipase A2: 131021351, 131021364; TAG lipase / steryl ester hydrolase / phospholipase A2 / LPA acyltransferase: 131001540, 130990189.
sn-Glycero-3-phosphoethanolamine => Ethanolamine + sn-Glycerol 3-phosphate. sn-Glycero-3-phosphoethanolamine + H2O <=> Ethanolamine + sn-Glycerol 3-phosphate (R01470, EC 3.1.4.46). Catalysed by glycerophosphoryl diester phosphodiesterase: 131020296; glycerophosphodiester phosphodiesterase: 131015995.
1-Acyl-sn-glycero-3-phosphoethanolamine => Phosphatidylethanolamine. Phosphatidylethanolamine + CoA <=> 1-Acyl-sn-glycero-3-phosphoethanolamine + Acyl-CoA (R04480, EC 2.3.1.23). Catalysed by lysophospholipid acyltransferase: 130985084, 131023697, 131024367, 131024684, 130994668, 131013993.
Phosphatidylethanolamine => 2-Acyl-sn-glycero-3-phosphoethanolamine. Phosphatidylethanolamine + H2O <=> 2-Acyl-sn-glycero-3-phosphoethanolamine + Fatty acid (R02054, EC 3.1.1.32). Catalysed by phospholipase A1: 131023617, 131022817, 131022818; phospholipase A1: 131013042, 131001869.
2-Acyl-sn-glycero-3-phosphoethanolamine => sn-Glycero-3-phosphoethanolamine. 2-Acyl-sn-glycero-3-phosphoethanolamine + H2O <=> Fatty acid + sn-Glycero-3-phosphoethanolamine (R03417, EC 3.1.1.5). Catalysed by lysophospholipase II: 130992337, 131024962, 131015160, 130988868, 131004813, 130992168.
Phosphatidylethanolamine => Phosphatidylserine. Phosphatidylethanolamine + L-Serine <=> Phosphatidylserine + Ethanolamine (R07376, EC 2.7.8.29). Catalysed by phosphatidylserine synthase 2: 131025112.
CDP-diacylglycerol => Phosphatidylglycerophosphate. CDP-diacylglycerol + sn-Glycerol 3-phosphate <=> CMP + Phosphatidylglycerophosphate (R01801, EC 2.7.8.5). Catalysed by CDP-diacylglycerol---glycerol-3-phosphate 3-phosphatidyltransferase: 131014932, 131001939.
Phosphatidylglycerophosphate => Phosphatidylglycerol. Phosphatidylglycerophosphate + H2O <=> Phosphatidylglycerol + Orthophosphate (R02029, EC 3.1.3.27). Catalysed by phosphatidylglycerophosphatase: 131009079, 131012236.
Phosphatidylglycerol => 1,2-Diacyl-sn-glycerol + 1,2-Diacyl-sn-glycerol. Phosphatidylglycerol + H2O <=> 1,2-Diacyl-sn-glycerol + sn-Glycerol 3-phosphate (R02027, EC 3.1.4.3). Catalysed by phospholipase C: 131024474, 130987802, 131020173, 131005334, 130992025.
CDP-diacylglycerol + Phosphatidylglycerol => Cardiolipin. Phosphatidylglycerol + CDP-diacylglycerol <=> Cardiolipin + CMP (R02030, EC 2.7.8.41). Catalysed by cardiolipin synthase (CMP-forming): 130985764, 131022201.
Monolysocardiolipin => Cardiolipin. Acyl-CoA + Monolysocardiolipin <=> CoA + Cardiolipin (R09037, EC 2.3.1.-). Catalysed by monolysocardiolipin acyltransferase: 131023763, 130996864, 130996865; lysocardiolipin and lysophospholipid acyltransferase: 130986554, 131005399.
CDP-diacylglycerol => 1-Phosphatidyl-D-myo-inositol. CDP-diacylglycerol + myo-Inositol <=> CMP + 1-Phosphatidyl-D-myo-inositol (R01802, EC 2.7.8.11). Catalysed by CDP-diacylglycerol--inositol 3-phosphatidyltransferase: 131001676, 131022078.
1-Acylglycerophosphoinositol => 1-Phosphatidyl-D-myo-inositol. Acyl-CoA + 1-Acylglycerophosphoinositol <=> CoA + 1-Phosphatidyl-D-myo-inositol (R09034, EC 2.3.1.-). Catalysed by lysocardiolipin and lysophospholipid acyltransferase: 130986554, 131005399; lysophospholipid acyltransferase: 130985084, 131023697, 131024367, 131024684, 130994668, 131013993; lysophosphatidic acid acyltransferase / lysophosphatidylinositol acyltransferase: 131014049, 131014075, 131002010, 130990130.
1-Acyl-sn-glycero-3-phosphoserine => Phosphatidylserine. Acyl-CoA + 1-Acyl-sn-glycero-3-phosphoserine <=> CoA + Phosphatidylserine (R09035, EC 2.3.1.-). Catalysed by lysophospholipid acyltransferase: 130985084, 131023697, 131024367, 131024684, 130994668, 131013993.
1-Acyl-sn-glycero-3-phosphoglycerol => Phosphatidylglycerol. Acyl-CoA + 1-Acyl-sn-glycero-3-phosphoglycerol <=> CoA + Phosphatidylglycerol (R09036, EC 2.3.1.-). Catalysed by lysophosphatidylcholine acyltransferase / lyso-PAF acetyltransferase: 131008944, 131010436, 130986580, 131003334; lysocardiolipin and lysophospholipid acyltransferase: 130986554, 131005399; lysophospholipid acyltransferase: 130985084, 131023697, 131024367, 131024684, 130994668, 131013993.
L-Serine => Ethanolamine. L-Serine <=> Ethanolamine + CO2 (R12757, EC 4.1.1.-). Catalysed by serine decarboxylase: 131011707, 131011710.

## Compounds on the reference map, across all species
Acyl-CoA; L-Serine; Acetaldehyde; sn-Glycerol 3-phosphate; Glycerone phosphate; Choline; Phosphatidylcholine; Ethanolamine; CDP-diacylglycerol; CDP-choline; Phosphatidylglycerol; Ethanolamine phosphate; Phosphatidylethanolamine; Phosphatidate; CDP-glycerol; CDP-ethanolamine; Choline phosphate; sn-Glycerol 1-phosphate; 1,2-Diacyl-sn-glycerol; sn-Glycero-3-phosphocholine; 1-Acyl-sn-glycerol 3-phosphate; 1-Phosphatidyl-D-myo-inositol; N-Methylethanolamine phosphate; sn-Glycero-3-phosphoethanolamine; Phosphatidyl-N-methylethanolamine; Acetylcholine; Phosphatidylserine; Acylglycerone phosphate; 1-Acylglycerophosphoinositol; L-Serine-phosphoethanolamine; Phosphatidylglycerophosphate; 2-Acyl-sn-glycerol 3-phosphate; 1-Acyl-sn-glycero-3-phosphocholine; 2-Acyl-sn-glycero-3-phosphocholine; Phosphatidyl-N-dimethylethanolamine; 1-Acyl-sn-glycero-3-phosphoethanolamine; 3-(O-Geranylgeranyl)-sn-glycerol 1-phosphate; 2,3-Bis-(O-geranylgeranyl)-sn-glycerol 1-phosphate; 2-Acyl-sn-glycero-3-phosphoethanolamine; 2-Acyl-sn-glycero-3-phosphoserine; Aminoacyl-phosphatidylglycerol; Cardiolipin; Triethanolamine; Diethanolamine; Phosphodimethylethanolamine; CDP-2,3-bis-(O-geranylgeranyl)-sn-glycerol; 1-Acyl-sn-glycero-3-phosphoserine; 1-Acyl-sn-glycero-3-phosphoglycerol; Monolysocardiolipin; Diacylglycerylhomoserine; Diacylglyceryl-N,N,N-trimethylhomoserine; 2,3-Bis-(O-geranylgeranyl)-sn-glycero-1-phospho-L-serine; 2,3-Bis-(O-phytanyl)-sn-glycerol 1-phosphate; Heptaprenylglyceryl phosphate; Heptaprenylglycerol; Diacetylheptaprenylglycerol

Name of this pathway: Glycerophospholipid metabolism - Salvia miltiorrhiza (redroot sage)
KEGG pathway smil00564
Class: Metabolism > Lipid metabolism

## Modules complete in this genome
Phosphatidylethanolamine (PE) biosynthesis, ethanolamine => PE (M00092)

## Related pathways
Glycolysis / Gluconeogenesis; Glycine, serine and threonine metabolism; Glycerolipid metabolism; Inositol phosphate metabolism; Glycosylphosphatidylinositol (GPI)-anchor biosynthesis; Ether lipid metabolism; Pyruvate metabolism
